L-glutamine biosynthesis III

Organism: Olea europaea var. sylvestris
Source: Oeuropaea_sylvestrisCyc enzyme list, placed on PMN pathways by enzyme name (computationally predicted pathway/genome database)

Identifier: PWY-6549
Synonyms: L-glutamine biosynthesis (nitrogen remobilization from senescing leaves); glutamine biosynthesis (nitrogen remobilization from senescing leaves)
Pathway class: L-glutamine Biosynthesis
Linked pathways: pyruvate -> alanine degradation III
Evidence in the reference record: experimental
References: PMID 20202167

Summary (from the reference record of this pathway):
General Background In plants, the protein levels in seeds influence seed survival in natural settings and help determine the seeds' nutritional value and processing properties when they are grown for human and animal consumption. A large fraction of this protein content may be derived from the remobilization of nitrogen from proteins in senescing leaves [PMID 11244107, 16690166, 17244043]. This nitrogen can be transported in the form of amino acids, prinicipally glutamine, through the phloem. Improving the efficiency of this process could lead to the production of seed-based crops with higher protein levels [PMID 20202167]. One of the enzymes in this pathway, pyruvate, orthodiphosphate dikinase (PPDK), plays a prominent role in photosynthesis in C4 plants such as Zea mays (maize), yet it is also expressed in C3 plants, such as Arabidopsis thaliana col. This pathway may help to explain the physiological function of PPDK in C3 plants [PMID 20202167]. Interestingly, in all plant species studied to date, both a cytosolic and a chloroplastic isoform of the PPDK enzyme are generated from alternative promoters upstream of the same chromosomal locus. Over-expression of the cytosolic form of this enzyme in Arabidopsis during senescence can lead to an increase in seed weight and seed nitrogen content indicating that this form of the enzyme may be important for nitrogen remobilization [PMID 20202167]. About This Pathway Portions of this pathway likely occurs in several subcellular compartments, notably, the cytosol, mitochondria, and chloroplast. The pyruvate that initally feeds into this pathway may be derived from the deamination of some amino acids, such as threonine, glycine, serine, alanine, and cysteine. Starting with pyruvate, after the sequential activities of cytosolic PPDK and PEP carboxylase, the oxaloacetate (OAA) produced can flow into the TCA cycle in the mitochondria where it can be converted to citrate. The citrate may be metabolized in the mitochondria or the cytosol by aconitase. The subsequent transformation of isocitrate into 2-oxoglutarate can be catalyzed by NAD+-dependent isocitrate dehydrogenase in the mitochondria [PMID 16527867] or by NADP+-dependent isocitrate dehydrogenase in the cytosol [PMID 20199623, 20202167]. In the chloroplast, this 2-oxoglutarate carbon skeleton can then be transformed into a nitrogen-transporting amino acid by the activities of glutamate synthase and glutamine synthase. The resulting L-glutamine can then be exported to seeds through the phloem [PMID 20202167].

Reaction steps:
1. pyruvate + phosphate + ATP <=> H+ + phosphoenolpyruvate + AMP + diphosphate (EC 2.7.9.1; PYRUVATEORTHOPHOSPHATE-DIKINASE-RXN)
   enzyme: pyruvate phosphate dikinase, encoded by Oeu032695.1
2. phosphoenolpyruvate + hydrogen carbonate => phosphate + oxaloacetate (EC 4.1.1.31; PEPCARBOX-RXN)
   enzyme: phosphoenolpyruvate carboxylase, encoded by Oeu018750.1, Oeu018751.1, Oeu059262.1, Oeu025334.1, Oeu061355.1, Oeu020919.1, Oeu024113.1, Oeu018976.1
3. acetyl-CoA + H2O + oxaloacetate => citrate + coenzyme A + H+ (EC 2.3.3.3, 2.3.3.16, 2.3.3.1; CITSYN-RXN)
   enzyme: citrate synthase, encoded by Oeu000987.1, Oeu006149.1, Oeu020938.2, Oeu024931.4, Oeu026478.3, Oeu032787.1
4. citrate <=> cis-aconitate + H2O (EC 4.2.1.3; ACONITATEDEHYDR-RXN)
   enzyme: aconitase, encoded by Oeu041926.1, Oeu056453.1, Oeu022395.1, Oeu007577.3, Oeu053890.1
5. cis-aconitate + H2O <=> D-threo-isocitrate (EC 4.2.1.3; ACONITATEHYDR-RXN)
   enzyme: aconitase, encoded by Oeu041926.1, Oeu056453.1, Oeu022395.1, Oeu007577.3, Oeu053890.1
6. D-threo-isocitrate + NADP+ <=> 2-oxoglutarate + CO2 + NADPH (EC 1.1.1.42; ISOCITDEH-RXN)
   enzyme: isocitrate dehydrogenase, encoded by Oeu036026.1, Oeu021966.1, Oeu009444.2, Oeu028608.1, Oeu036622.1, Oeu034389.1, Oeu025249.1, Oeu050957.1, Oeu050954.1, Oeu022938.1, Oeu020640.4, Oeu016052.1, Oeu039244.2
7. NAD+ + D-threo-isocitrate => 2-oxoglutarate + NADH + CO2 (EC 1.1.1.286, 1.1.1.41; ISOCITRATE-DEHYDROGENASE-NAD+-RXN)
   enzyme: isocitrate dehydrogenase, encoded by Oeu036026.1, Oeu021966.1, Oeu009444.2, Oeu028608.1, Oeu036622.1, Oeu034389.1, Oeu025249.1, Oeu050957.1, Oeu050954.1, Oeu022938.1, Oeu020640.4, Oeu016052.1, Oeu039244.2
   follows step 5
8. 2-oxoglutarate + L-glutamine + 2 reduced ferredoxin [iron-sulfur] cluster + 2 H+ => 2 L-glutamate + 2 oxidized ferredoxin [iron-sulfur] cluster (EC 1.4.7.1; GLUTAMATE-SYNTHASE-FERREDOXIN-RXN)
   enzyme: glutamate dehydrogenase (ferredoxin), encoded by Oeu022964.1, Oeu003178.1, Oeu063779.1, Oeu057791.1, Oeu045857.1
   follows step 6
9. ammonium + L-glutamate + ATP => H+ + L-glutamine + ADP + phosphate (EC 6.3.1.2; GLUTAMINESYN-RXN)
   enzyme: glutamine synthetase, encoded by Oeu046613.1, Oeu030300.1, Oeu061752.1, Oeu023653.1, Oeu060832.1, Oeu001530.1, Oeu037666.3, Oeu049912.1, Oeu041475.1, Oeu012495.1, Oeu011269.1

Genes (49): Oeu032695.1, Oeu018750.1, Oeu018751.1, Oeu059262.1, Oeu025334.1, Oeu061355.1, Oeu020919.1, Oeu024113.1, Oeu018976.1, Oeu000987.1, Oeu006149.1, Oeu020938.2, Oeu024931.4, Oeu026478.3, Oeu032787.1, Oeu041926.1, Oeu056453.1, Oeu022395.1, Oeu007577.3, Oeu053890.1, Oeu036026.1, Oeu021966.1, Oeu009444.2, Oeu028608.1, Oeu036622.1, Oeu034389.1, Oeu025249.1, Oeu050957.1, Oeu050954.1, Oeu022938.1, Oeu020640.4, Oeu016052.1, Oeu039244.2, Oeu022964.1, Oeu003178.1, Oeu063779.1, Oeu057791.1, Oeu045857.1, Oeu046613.1, Oeu030300.1, Oeu061752.1, Oeu023653.1, Oeu060832.1, Oeu001530.1, Oeu037666.3, Oeu049912.1, Oeu041475.1, Oeu012495.1, Oeu011269.1
